Reactions with no subsystem in Chryseobacterium gallinarum (part 1 of 2)
Subsystem of KBase model GCF_001021975.1, a genome-scale metabolic model of Chryseobacterium gallinarum. It holds 198 reactions and 193 genes.

- ATP + CoA + fa6 -> PPi + AMP + fa6coa in the cytosol. FACOAL160(ISO) (EC 6.2.1.3), encoded by OK18_RS01315 and OK18_RS15970 and OK18_RS14150 and OK18_RS02810.
- fa6coa + 1-isohexadecanoyl-sn-glycerol 3-phosphate -> CoA + H+ + 1,2-diisohexadecanoyl-sn-glycerol 3-phosphate in the cytosol. isohexadecanoyl-1-acylglycerol-3-phosphate O-acyltransferase (EC 2.3.1.51), encoded by OK18_RS10495.
- CTP + 1,2-diisohexadecanoyl-sn-glycerol 3-phosphate <-> PPi + H+ + CDP-1,2-diisohexadecanoylglycerol in the cytosol. isohexadecanoyl-phosphatidate cytidylyltransferase (EC 2.7.7.41), encoded by OK18_RS09165.
- L-Serine + CDP-1,2-diisohexadecanoylglycerol -> CMP + 2 H+ + Diisohexadecanoylphosphatidylserine in the cytosol. isohexadecanoyl-CDPdiacylglycerol-serine O-phosphatidyltransferase (EC 2.7.8.8), encoded by OK18_RS03020.
- 2 H+ + Diisohexadecanoylphosphatidylserine <-> CO2 + Diisohexadecanoylphosphatidylethanolamine in the cytosol. isohexadecanoyl-phosphatidylserine decarboxylase (EC 4.1.1.65), encoded by OK18_RS09170.
- ATP + 1,2-Diisohexadecanoyl-sn-glycerol <-> ADP + 1,2-diisohexadecanoyl-sn-glycerol 3-phosphate in the cytosol. isohexadecanoyl-Diacylglycerol kinase (EC 2.7.1.107), encoded by OK18_RS20190.
- CoA + 2 H+ + 14-methyl-pentadecanoyl-ACP <-> fa6coa + ACP in the cytosol. 14-methyl-pentadecanoyl-ACP:[acyl-carrier-protein] transferase (EC 2.3.1.0), encoded by OK18_RS00850 and OK18_RS09650 and OK18_RS15860.
- CoA + Myristoyl-ACP <-> Myristoyl-CoA + ACP in the cytosol. [Acyl-carrier-protein] acetyltransferase, encoded by OK18_RS00850 and OK18_RS09650 and OK18_RS15860.
- H+ + Myristoyl-CoA + 1-tetradecanoyl-sn-glycerol 3-phosphate -> CoA + 1,2-ditetradecanoyl-sn-glycerol 3-phosphate in the cytosol. myristoyl-1-acylglycerol-3-phosphate O-acyltransferase (EC 2.3.1.51), encoded by OK18_RS10495.
- CoA + H+ + Octodecanoyl-ACP <-> strcoa + ACP in the cytosol. stearyl-ACP:[acyl-carrier-protein] transferase (EC 2.3.1.3), encoded by OK18_RS00850 and OK18_RS09650 and OK18_RS15860.
- H+ + strcoa + 1-octadecanoyl-sn-glycerol 3-phosphate -> CoA + 1,2-dioctadecanoyl-sn-glycerol 3-phosphate in the cytosol. stearoyl-1-acylglycerol-3-phosphate O-acyltransferase (EC 2.3.1.51), encoded by OK18_RS10495.
- CoA + 2 H+ + 13-methyl-tetra-decanoyl-ACP <-> fa3coa + ACP in the cytosol. 13-methyl-tetra-decanoyl-ACP:[acyl-carrier-protein] transferase (EC 2.3.1.0), encoded by OK18_RS00850 and OK18_RS09650 and OK18_RS15860.
- fa3coa + 1-isopentadecanoyl-sn-glycerol 3-phosphate -> CoA + H+ + 1,2-diisopentadecanoyl-sn-glycerol 3-phosphate in the cytosol. isopentadecanoyl-1-acylglycerol-3-phosphate O-acyltransferase (EC 2.3.1.51), encoded by OK18_RS10495.
- ATP + 1,2-Diisopentadecanoyl-sn-glycerol <-> ADP + 1,2-diisopentadecanoyl-sn-glycerol 3-phosphate in the cytosol. isopentadecanoyl-Diacylglycerol kinase (EC 2.7.1.107), encoded by OK18_RS20190.
- CTP + 1,2-diisopentadecanoyl-sn-glycerol 3-phosphate <-> PPi + H+ + CDP-1,2-diisopentadecanoylglycerol in the cytosol. isopentadecanoyl-phosphatidate cytidylyltransferase (EC 2.7.7.41), encoded by OK18_RS09165.
- L-Serine + CDP-1,2-diisopentadecanoylglycerol -> CMP + 2 H+ + Diisopentadecanoylphosphatidylserine in the cytosol. isopentadecanoyl-CDPdiacylglycerol-serine O-phosphatidyltransferase (EC 2.7.8.8), encoded by OK18_RS03020.
- 2 H+ + Diisopentadecanoylphosphatidylserine <-> CO2 + Diisopentadecanoylphosphatidylethanolamine in the cytosol. isopentadecanoyl-phosphatidylserine decarboxylase (EC 4.1.1.65), encoded by OK18_RS09170.
- 2-Methylbutyryl-CoA + ACP <-> CoA + H+ + 2-methylbutyryl-ACP in the cytosol. 2-methylbutanoyl-CoA:[acyl-carrier-protein] transferase (EC 2.3.1.0), encoded by OK18_RS00850 and OK18_RS09650 and OK18_RS15860.
- Malonyl-acyl-carrierprotein- + 2-methylbutyryl-ACP -> CO2 + ACP + 4-methyl-3-oxo-hexanoyl-ACP in the cytosol. 4-methyl-3-oxo-hexanoyl-ACP:malonyl-[acyl-carrier-protein] C-acyltransferase (decarboxylating) (EC 2.3.1.0), encoded by OK18_RS06190 and OK18_RS05150 and OK18_RS14860 and OK18_RS09425 and OK18_RS01080 and OK18_RS00745 and OK18_RS08960 and OK18_RS06175.
- Isobutyryl-CoA + ACP <-> CoA + H+ + isobutyryl-ACP in the cytosol. 2-methylpropionyl-CoA:[acyl-carrier-protein] transferase (EC 2.3.1.0), encoded by OK18_RS00850 and OK18_RS09650 and OK18_RS15860.
- Malonyl-acyl-carrierprotein- + isobutyryl-ACP -> CO2 + ACP + 4-methyl-3-oxo-pentanoyl-ACP in the cytosol. 2-methylpropionyl-ACP:malonyl-[acyl-carrier-protein] C-acyltransferase (decarboxylating) (EC 2.3.1.0), encoded by OK18_RS06190 and OK18_RS05150 and OK18_RS14860 and OK18_RS09425 and OK18_RS01080 and OK18_RS00745 and OK18_RS08960 and OK18_RS06175.
- CoA + 2 H+ + 14-methyl-hexa-decanoyl-ACP <-> fa12coa + ACP in the cytosol. 14-methyl-hexa-decanoyl-ACP:[acyl-carrier-protein] transferase (EC 2.3.1.0), encoded by OK18_RS00850 and OK18_RS09650 and OK18_RS15860.
- fa12coa + 1-anteisoheptadecanoyl-sn-glycerol 3-phosphate -> CoA + H+ + 1,2-dianteisoheptadecanoyl-sn-glycerol 3-phosphate in the cytosol. anteisoheptadecanoyl-1-acylglycerol-3-phosphate O-acyltransferase (EC 2.3.1.51), encoded by OK18_RS10495.
- ATP + 1,2-Dianteisoheptadecanoyl-sn-glycerol <-> ADP + 1,2-dianteisoheptadecanoyl-sn-glycerol 3-phosphate in the cytosol. anteisoheptadecanoyl-Diacylglycerol kinase (EC 2.7.1.107), encoded by OK18_RS20190.
- CTP + 1,2-dianteisoheptadecanoyl-sn-glycerol 3-phosphate <-> PPi + H+ + CDP-1,2-dianteisoheptadecanoylglycerol in the cytosol. anteisoheptadecanoyl-phosphatidate cytidylyltransferase (EC 2.7.7.41), encoded by OK18_RS09165.
- L-Serine + CDP-1,2-dianteisoheptadecanoylglycerol -> CMP + 2 H+ + Dianteisoheptadecanoylphosphatidylserine in the cytosol. anteisoheptadecanoyl-CDPdiacylglycerol-serine O-phosphatidyltransferase (EC 2.7.8.8), encoded by OK18_RS03020.
- 2 H+ + Dianteisoheptadecanoylphosphatidylserine <-> CO2 + Dianteisoheptadecanoylphosphatidylethanolamine in the cytosol. anteisoheptadecanoyl-phosphatidylserine decarboxylase (EC 4.1.1.65), encoded by OK18_RS09170.
- 35.5403 H2O + 40.1102 ATP + 0.00309647 NAD + 0.00309647 NADP + 0.00309647 CoA + 0.00309647 FAD + 0.00309647 Pyridoxal phosphate + 0.00309647 S-Adenosyl-L-methionine + 0.219088 L-Glutamate + 0.00309647 Heme + 0.00309647 Mn2+ + 0.50987 Glycine + 0.00309647 Zn2+ + 0.427934 L-Alanine + 0.135407 GTP + 0.285438 L-Lysine + 0.200831 L-Aspartate + 0.00309647 GSH + 0.00309647 Sulfate + 0.246697 L-Arginine + 0.0841036 CTP + 0.219088 L-Glutamine + 0.179456 L-Serine + 0.00309647 TPP + 0.00309647 Cu2+ + 0.127801 L-Methionine + 0.0908319 UTP + 0.00309647 Ca2+ + 0.0472019 L-Tryptophan + 0.154519 L-Phenylalanine + 0.120677 L-Tyrosine + 0.0761465 L-Cysteine + 0.00309647 Tetrahydrofolate + 0.00309647 Cl- + 0.375389 L-Leucine + 0.0200926 dATP + 0.00309647 Putrescine + 0.0792636 L-Histidine + 0.184355 L-Proline + 0.200831 L-Asparagine + 0.00309647 Co2+ + 0.352233 L-Valine + 0.211073 L-Threonine + 0.00309647 Calomide + 0.00309647 10-Formyltetrahydrofolate + 0.00309647 K+ + 0.00309647 Riboflavin + 0.011953 dGTP + 0.00309647 Mg + 0.00309647 Spermidine + 0.241799 L-Isoleucine + 0.00309647 5-Methyltetrahydrofolate + 0.011953 dCTP + 0.0200926 TTP + 0.00309647 Siroheme + 0.0250106 Bactoprenyl diphosphate + 0.00309647 Fe2+ + 0.00309647 fe3 + 0.00309647 ACP + 0.00309647 2-Demethylmenaquinone 8 + 0.0250106 core oligosaccharide lipid A + 0.00309647 Menaquinone 8 + 0.010648 phosphatidylethanolamine dioctadecanoyl + 0.010648 Phosphatidylglycerol dioctadecanoyl + 0.00309647 Ubiquinone-8 + 0.0250106 Peptidoglycan polymer (n subunits) + 0.010648 Diisoheptadecanoylphosphatidylethanolamine + 0.010648 Dianteisoheptadecanoylphosphatidylethanolamine + 0.010648 Diisoheptadecanoylphosphatidylglycerol + 0.010648 Dianteisoheptadecanoylphosphatidylglycerol + 0.010648 Stearoylcardiolipin (B. subtilis) + 0.010648 Isoheptadecanoylcardiolipin (B. subtilis) + 0.010648 Anteisoheptadecanoylcardiolipin (B. subtilis) + Protein biosynthesis + DNA replication + RNA transcription -> 40 ADP + 39.9969 Phosphate + 0.484609 PPi + 40 H+ + 0.00309647 Dimethylbenzimidazole + 0.00309647 Cobinamide + Biomass + 0.00309647 apo-ACP + 0.0250106 Peptidoglycan polymer (n-1 subunits) in the cytosol. GramNegativeBiomass auto biomass, no gene assigned.
- Undecaprenyl-diphospho-N-acetylmuramoyl--N-acetylglucosamine-L-ala-D-glu-meso-2-6-diaminopimeloyl-D-ala-D-ala + Peptidoglycan polymer (n-1 subunits) <-> Bactoprenyl diphosphate + Peptidoglycan polymer (n subunits) in the cytosol. Peptidoglycan subunit synthesis, encoded by OK18_RS08630.
- Glycerol-3-phosphate + CDP-1,2-dianteisoheptadecanoylglycerol -> CMP + Dianteisoheptadecanoylphosphatidylglycerophosphate in the cytosol. anteisoheptadecanoyl-CDPdiacylglycerol:sn-glycerol-3-phosphate 3-phosphatidyltransferase (EC 2.7.8.5), no gene assigned.
- H2O + Dianteisoheptadecanoylphosphatidylglycerophosphate -> Phosphate + H+ + Dianteisoheptadecanoylphosphatidylglycerol in the cytosol. anteisoheptadecanoyl-Phosphatidylglycerophosphate phosphohydrolase (EC 3.1.3.27), no gene assigned.
- 2 Dianteisoheptadecanoylphosphatidylglycerol -> Glycerol + Anteisoheptadecanoylcardiolipin (B. subtilis) in the cytosol. anteisoheptadecanoyl-cardiolipin synthase, no gene assigned.
- Glycerol-3-phosphate + fa12coa -> CoA + 1-anteisoheptadecanoyl-sn-glycerol 3-phosphate in the cytosol. anteisoheptadecanoyl-glycerol-3-phosphate O-acyltransferase (EC 2.3.1.15), no gene assigned.
- CoA + 2 H+ + 12-methyl-tetra-decanoyl-ACP <-> fa4coa + ACP in the cytosol. 12-methyl-tetra-decanoyl-ACP:[acyl-carrier-protein] transferase (EC 2.3.1.0), encoded by OK18_RS00850 and OK18_RS09650 and OK18_RS15860.
- fa4coa + 1-anteisopentadecanoyl-sn-glycerol 3-phosphate -> CoA + H+ + 1,2-dianteisopentadecanoyl-sn-glycerol 3-phosphate in the cytosol. anteisopentadecanoyl-1-acylglycerol-3-phosphate O-acyltransferase (EC 2.3.1.51), encoded by OK18_RS10495.
- CTP + 1,2-dianteisopentadecanoyl-sn-glycerol 3-phosphate <-> PPi + H+ + CDP-1,2-dianteisopentadecanoylglycerol in the cytosol. anteisopentadecanoyl-phosphatidate cytidylyltransferase (EC 2.7.7.41), encoded by OK18_RS09165.
- L-Serine + CDP-1,2-dianteisopentadecanoylglycerol -> CMP + 2 H+ + Dianteisopentadecanoylphosphatidylserine in the cytosol. anteisopentadecanoyl-CDPdiacylglycerol-serine O-phosphatidyltransferase (EC 2.7.8.8), encoded by OK18_RS03020.
- 2 H+ + Dianteisopentadecanoylphosphatidylserine <-> CO2 + Dianteisopentadecanoylphosphatidylethanolamine in the cytosol. anteisopentadecanoyl-phosphatidylserine decarboxylase (EC 4.1.1.65), encoded by OK18_RS09170.
- ATP + 1,2-Dianteisopentadecanoyl-sn-glycerol <-> ADP + 1,2-dianteisopentadecanoyl-sn-glycerol 3-phosphate in the cytosol. anteisopentadecanoyl-Diacylglycerol kinase (EC 2.7.1.107), encoded by OK18_RS20190.
- CoA + 2 H+ + 12-methyl-tridecanoyl-ACP <-> fa1coa + ACP in the cytosol. 12-methyl-tridecanoyl-ACP:[acyl-carrier-protein] transferase (EC 2.3.1.0), encoded by OK18_RS00850 and OK18_RS09650 and OK18_RS15860.
- fa1coa + 1-isotetradecanoyl-sn-glycerol 3-phosphate -> CoA + H+ + 1,2-diisotetradecanoyl-sn-glycerol 3-phosphate in the cytosol. isotetradecanoyl-1-acylglycerol-3-phosphate O-acyltransferase (EC 2.3.1.51), encoded by OK18_RS10495.
- CTP + 1,2-diisotetradecanoyl-sn-glycerol 3-phosphate <-> PPi + H+ + CDP-1,2-diisotetradecanoylglycerol in the cytosol. isotetradecanoyl-phosphatidate cytidylyltransferase (EC 2.7.7.41), encoded by OK18_RS09165.
- L-Serine + CDP-1,2-diisotetradecanoylglycerol -> CMP + 2 H+ + Diisotetradecanoylphosphatidylserine in the cytosol. isotetradecanoyl-CDPdiacylglycerol-serine O-phosphatidyltransferase (EC 2.7.8.8), encoded by OK18_RS03020.
- 2 H+ + Diisotetradecanoylphosphatidylserine <-> CO2 + Diisotetradecanoylphosphatidylethanolamine in the cytosol. isotetradecanoyl-phosphatidylserine decarboxylase (EC 4.1.1.65), encoded by OK18_RS09170.
- ATP + 1,2-Diisotetradecanoyl-sn-glycerol <-> ADP + 1,2-diisotetradecanoyl-sn-glycerol 3-phosphate in the cytosol. isotetradecanoyl-Diacylglycerol kinase (EC 2.7.1.107), encoded by OK18_RS20190.
- CoA + 2 H+ + 15-methyl-hexa-decanoyl-ACP <-> fa11coa + ACP in the cytosol. 15-methyl-hexa-decanoyl-ACP:[acyl-carrier-protein] transferase (EC 2.3.1.0), encoded by OK18_RS00850 and OK18_RS09650 and OK18_RS15860.
- fa11coa + 1-isoheptadecanoyl-sn-glycerol 3-phosphate -> CoA + H+ + 1,2-diisoheptadecanoyl-sn-glycerol 3-phosphate in the cytosol. isoheptadecanoyl-1-acylglycerol-3-phosphate O-acyltransferase (EC 2.3.1.51), encoded by OK18_RS10495.
- ATP + 1,2-Diisoheptadecanoyl-sn-glycerol <-> ADP + 1,2-diisoheptadecanoyl-sn-glycerol 3-phosphate in the cytosol. isoheptadecanoyl-Diacylglycerol kinase (EC 2.7.1.107), encoded by OK18_RS20190.
- CTP + 1,2-diisoheptadecanoyl-sn-glycerol 3-phosphate <-> PPi + H+ + CDP-1,2-diisoheptadecanoylglycerol in the cytosol. isoheptadecanoyl-phosphatidate cytidylyltransferase (EC 2.7.7.41), encoded by OK18_RS09165.
- L-Serine + CDP-1,2-diisoheptadecanoylglycerol -> CMP + 2 H+ + Diisoheptadecanoylphosphatidylserine in the cytosol. isoheptadecanoyl-CDPdiacylglycerol-serine O-phosphatidyltransferase (EC 2.7.8.8), encoded by OK18_RS03020.
- 2 H+ + Diisoheptadecanoylphosphatidylserine <-> CO2 + Diisoheptadecanoylphosphatidylethanolamine in the cytosol. isoheptadecanoyl-phosphatidylserine decarboxylase (EC 4.1.1.65), encoded by OK18_RS09170.
- Glycerol-3-phosphate + CDP-1,2-diisoheptadecanoylglycerol -> CMP + Diisoheptadecanoylphosphatidylglycerophosphate in the cytosol. isoheptadecanoyl-CDPdiacylglycerol:sn-glycerol-3-phosphate 3-phosphatidyltransferase (EC 2.7.8.5), no gene assigned.
- H2O + Diisoheptadecanoylphosphatidylglycerophosphate -> Phosphate + H+ + Diisoheptadecanoylphosphatidylglycerol in the cytosol. isoheptadecanoyl-Phosphatidylglycerophosphate phosphohydrolase (EC 3.1.3.27), no gene assigned.
- 2 Diisoheptadecanoylphosphatidylglycerol -> Glycerol + Isoheptadecanoylcardiolipin (B. subtilis) in the cytosol. isoheptadecanoyl-cardiolipin synthase, no gene assigned.
- Glycerol-3-phosphate + fa11coa -> CoA + 1-isoheptadecanoyl-sn-glycerol 3-phosphate in the cytosol. isoheptadecanoyl-glycerol-3-phosphate O-acyltransferase (EC 2.3.1.15), no gene assigned.
- Isovaleryl-CoA + ACP <-> CoA + H+ + isovaleryl-ACP in the cytosol. 3-methylbutanoyl-CoA:[acyl-carrier-protein] transferase (EC 2.3.1.0), encoded by OK18_RS00850 and OK18_RS09650 and OK18_RS15860.
- Malonyl-acyl-carrierprotein- + isovaleryl-ACP -> CO2 + ACP + 5-methyl-3-oxo-hexanoyl-ACP in the cytosol. 3-methylbutanoyl-ACP:malonyl-[acyl-carrier-protein] C-acyltransferase (decarboxylating) (EC 2.3.1.0), encoded by OK18_RS06190 and OK18_RS05150 and OK18_RS14860 and OK18_RS01080 and OK18_RS09425 and OK18_RS00745 and OK18_RS08960 and OK18_RS06175.
- NADPH + H+ + 5-methyl-3-oxo-hexanoyl-ACP <-> NADP + 5-methyl-3-hydroxy-hexanoyl-ACP in the cytosol. 5-methyl-3-oxo-hexanoyl-ACP:NADP+ oxidoreductase (EC 1.1.1.0), encoded by OK18_RS15920 and OK18_RS17335 and OK18_RS14710 and OK18_RS07685 and OK18_RS19970 and OK18_RS06195 and OK18_RS18540 and OK18_RS19450 and OK18_RS12910 and OK18_RS06180 and OK18_RS17365.
- 5-methyl-3-hydroxy-hexanoyl-ACP -> H2O + 5-methyl-trans-hex-2-enoyl-ACP in the cytosol. 5-methyl-3-hydroxy-hexanoyl-ACP hydro-lyase (EC 4.2.1.0), no gene assigned.
- NADH + H+ + 5-methyl-trans-hex-2-enoyl-ACP -> NAD + 5-methyl-hexanoyl-ACP in the cytosol. 5-methyl-trans-hex-2-enoyl-ACP:NAD+ oxidoreductase (A-specific) (EC 1.3.1.0), encoded by OK18_RS16715.
- Malonyl-acyl-carrierprotein- + 5-methyl-hexanoyl-ACP -> CO2 + ACP + 7-methyl-3-oxo-octanoyl-ACP in the cytosol. 5-methyl-hexanoyl-ACP:malonyl-[acyl-carrier-protein] C-acyltransferase (decarboxylating) (EC 2.3.1.0), encoded by OK18_RS06190 and OK18_RS14860 and OK18_RS05150 and OK18_RS09425 and OK18_RS01080 and OK18_RS00745 and OK18_RS08960 and OK18_RS06175.
- NADPH + H+ + 7-methyl-3-oxo-octanoyl-ACP <-> NADP + 7-methyl-3-hydroxy-octanoyl-ACP in the cytosol. 7-methyl-3-oxo-octanoyl-ACP:NADP+ oxidoreductase (EC 1.1.1.0), encoded by OK18_RS15920 and OK18_RS17335 and OK18_RS14710 and OK18_RS07685 and OK18_RS19970 and OK18_RS06195 and OK18_RS18540 and OK18_RS19450 and OK18_RS12910 and OK18_RS06180 and OK18_RS17365.
- 7-methyl-3-hydroxy-octanoyl-ACP -> H2O + 7-methyl-trans-oct-2-enoyl-ACP in the cytosol. 7-methyl-3-hydroxy-octanoyl-ACP hydro-lyase (EC 4.2.1.0), no gene assigned.
- NADH + H+ + 7-methyl-trans-oct-2-enoyl-ACP -> NAD + 7-methyl-octanoyl-ACP in the cytosol. 7-methyl-trans-oct-2-enoyl-ACP:NAD+ oxidoreductase (A-specific) (EC 1.3.1.0), encoded by OK18_RS16715.
- Malonyl-acyl-carrierprotein- + 7-methyl-octanoyl-ACP -> CO2 + ACP + 9-methyl-3-oxo-decanoyl-ACP in the cytosol. 7-methyl-octanoyl-ACP:malonyl-[acyl-carrier-protein] C-acyltransferase (decarboxylating) (EC 2.3.1.0), encoded by OK18_RS05150 and OK18_RS14860 and OK18_RS06190 and OK18_RS09425 and OK18_RS01080 and OK18_RS00745 and OK18_RS08960 and OK18_RS06175.
- NADPH + H+ + 9-methyl-3-oxo-decanoyl-ACP <-> NADP + 9-methyl-3-hydroxy-decanoyl-ACP in the cytosol. 9-methyl-3-oxo-decanoyl-ACP:NADP+ oxidoreductase (EC 1.1.1.0), encoded by OK18_RS15920 and OK18_RS17335 and OK18_RS14710 and OK18_RS07685 and OK18_RS19970 and OK18_RS06195 and OK18_RS18540 and OK18_RS19450 and OK18_RS12910 and OK18_RS06180 and OK18_RS17365.
- 9-methyl-3-hydroxy-decanoyl-ACP -> H2O + 9-methyl-trans-dec-2-enoyl-ACP in the cytosol. 9-methyl-3-hydroxy-decanoyl-ACP hydro-lyase (EC 4.2.1.0), no gene assigned.
- NADH + H+ + 9-methyl-trans-dec-2-enoyl-ACP -> NAD + 9-methyl-decanoyl-ACP in the cytosol. 9-methyl-trans-dec-2-enoyl-ACP:NAD+ oxidoreductase (A-specific) (EC 1.3.1.0), encoded by OK18_RS16715.
- Malonyl-acyl-carrierprotein- + 9-methyl-decanoyl-ACP -> CO2 + ACP + 11-methyl-3-oxo-dodecanoyl-ACP in the cytosol. 9-methyl-decanoyl-ACP:malonyl-[acyl-carrier-protein] C-acyltransferase (decarboxylating) (EC 2.3.1.0), encoded by OK18_RS05150 and OK18_RS06190 and OK18_RS14860 and OK18_RS01080 and OK18_RS09425 and OK18_RS00745 and OK18_RS08960 and OK18_RS06175.
- NADPH + H+ + 11-methyl-3-oxo-dodecanoyl-ACP <-> NADP + 11-methyl-3-hydroxy-dodecanoyl-ACP in the cytosol. 11-methyl-3-oxo-dodecanoyl-ACP:NADP+ oxidoreductase (EC 1.1.1.0), encoded by OK18_RS15920 and OK18_RS17335 and OK18_RS14710 and OK18_RS07685 and OK18_RS19970 and OK18_RS06195 and OK18_RS18540 and OK18_RS19450 and OK18_RS12910 and OK18_RS06180 and OK18_RS17365.
- 11-methyl-3-hydroxy-dodecanoyl-ACP -> H2O + 11-methyl-trans-dodec-2-enoyl-ACP in the cytosol. 11-methyl-3-hydroxy-dodecanoyl-ACP hydro-lyase (EC 4.2.1.0), no gene assigned.
- NADH + H+ + 11-methyl-trans-dodec-2-enoyl-ACP -> NAD + 11-methyl-dodecanoyl-ACP in the cytosol. 11-methyl-trans-dodec-2-enoyl-ACP:NAD+ oxidoreductase (A-specific) (EC 1.3.1.0), encoded by OK18_RS16715.
- Malonyl-acyl-carrierprotein- + 11-methyl-dodecanoyl-ACP -> CO2 + ACP + 13-methyl-3-oxo-tetra-decanoyl-ACP in the cytosol. 11-methyl-dodecanoyl-ACP:malonyl-[acyl-carrier-protein] C-acyltransferase (decarboxylating) (EC 2.3.1.0), encoded by OK18_RS06190 and OK18_RS05150 and OK18_RS14860 and OK18_RS01080 and OK18_RS09425 and OK18_RS00745 and OK18_RS08960 and OK18_RS06175.
- NADPH + H+ + 13-methyl-3-oxo-tetra-decanoyl-ACP <-> NADP + 13-methyl-3-hydroxy-tetra-decanoyl-ACP in the cytosol. 13-methyl-3-oxo-tetra-decanoyl-ACP:NADP+ oxidoreductase (EC 1.1.1.0), encoded by OK18_RS15920 and OK18_RS17335 and OK18_RS14710 and OK18_RS07685 and OK18_RS19970 and OK18_RS06195 and OK18_RS18540 and OK18_RS19450 and OK18_RS12910 and OK18_RS06180 and OK18_RS17365.
- 13-methyl-3-hydroxy-tetra-decanoyl-ACP -> H2O + 13-methyl-trans-tetra-dec-2-enoyl-ACP in the cytosol. 13-methyl-3-hydroxy-tetra-decanoyl-ACP hydro-lyase (EC 4.2.1.0), no gene assigned.
- NADH + H+ + 13-methyl-trans-tetra-dec-2-enoyl-ACP -> NAD + 13-methyl-tetra-decanoyl-ACP in the cytosol. 13-methyl-trans-tetra-dec-2-enoyl-ACP:NAD+ oxidoreductase (A-specific) (EC 1.3.1.0), encoded by OK18_RS16715.
- Malonyl-acyl-carrierprotein- + 13-methyl-tetra-decanoyl-ACP -> CO2 + ACP + 15-methyl-3-oxo-hexa-decanoyl-ACP in the cytosol. 13-methyl-tetra-decanoyl-ACP:malonyl-[acyl-carrier-protein] C-acyltransferase (decarboxylating) (EC 2.3.1.0), encoded by OK18_RS06190 and OK18_RS05150 and OK18_RS14860 and OK18_RS09425 and OK18_RS01080 and OK18_RS00745 and OK18_RS08960 and OK18_RS06175.
- NADPH + H+ + 15-methyl-3-oxo-hexa-decanoyl-ACP <-> NADP + 15-methyl-3-hydroxy-hexa-decanoyl-ACP in the cytosol. 15-methyl-3-oxo-hexa-decanoyl-ACP:NADP+ oxidoreductase (EC 1.1.1.0), encoded by OK18_RS15920 and OK18_RS17335 and OK18_RS14710 and OK18_RS07685 and OK18_RS19970 and OK18_RS06195 and OK18_RS18540 and OK18_RS19450 and OK18_RS12910 and OK18_RS06180 and OK18_RS17365.
- 15-methyl-3-hydroxy-hexa-decanoyl-ACP -> H2O + 15-methyl-trans-hexa-dec-2-enoyl-ACP in the cytosol. 15-methyl-3-hydroxy-hexa-decanoyl-ACP hydro-lyase (EC 4.2.1.0), no gene assigned.
- NADH + H+ + 15-methyl-trans-hexa-dec-2-enoyl-ACP -> NAD + 15-methyl-hexa-decanoyl-ACP in the cytosol. 15-methyl-trans-hexa-dec-2-enoyl-ACP:NAD+ oxidoreductase (A-specific) (EC 1.3.1.0), encoded by OK18_RS16715.
- NADPH + H+ + 4-methyl-3-oxo-pentanoyl-ACP <-> NADP + 4-methyl-3-hydroxy-pentanoyl-ACP in the cytosol. 4-methyl-3-oxo-pentanoyl-ACP:NADP+ oxidoreductase (EC 1.1.1.0), encoded by OK18_RS15920 and OK18_RS17335 and OK18_RS14710 and OK18_RS07685 and OK18_RS19970 and OK18_RS06195 and OK18_RS18540 and OK18_RS19450 and OK18_RS12910 and OK18_RS06180 and OK18_RS17365.
- NADPH + H+ + 4-methyl-3-oxo-hexanoyl-ACP <-> NADP + 4-methyl-3-hydroxy-hexanoyl-ACP in the cytosol. 4-methyl-3-oxo-hexanoyl-ACP:NADP+ oxidoreductase (EC 1.1.1.0), encoded by OK18_RS15920 and OK18_RS17335 and OK18_RS14710 and OK18_RS07685 and OK18_RS19970 and OK18_RS06195 and OK18_RS18540 and OK18_RS19450 and OK18_RS12910 and OK18_RS06180 and OK18_RS17365.
- 4-methyl-3-hydroxy-hexanoyl-ACP -> H2O + 4-methyl-trans-hex-2-enoyl-ACP in the cytosol. 4-methyl-3-hydroxy-hexanoyl-ACP hydro-lyase (EC 4.2.1.0), no gene assigned.
- NADH + H+ + 4-methyl-trans-hex-2-enoyl-ACP -> NAD + 4-methyl-hexanoyl-ACP in the cytosol. 4-methyl-trans-hex-2-enoyl-ACP:NAD+ oxidoreductase (A-specific) (EC 1.3.1.0), encoded by OK18_RS16715.
- Malonyl-acyl-carrierprotein- + 4-methyl-hexanoyl-ACP -> CO2 + ACP + 6-methyl-3-oxo-octanoyl-ACP in the cytosol. 4-methyl-hexanoyl-ACP:malonyl-[acyl-carrier-protein] C-acyltransferase (decarboxylating) (EC 2.3.1.0), encoded by OK18_RS06190 and OK18_RS14860 and OK18_RS05150 and OK18_RS09425 and OK18_RS01080 and OK18_RS00745 and OK18_RS08960 and OK18_RS06175.
- NADPH + H+ + 6-methyl-3-oxo-octanoyl-ACP <-> NADP + 6-methyl-3-hydroxy-octanoyl-ACP in the cytosol. 6-methyl-3-oxo-octanoyl-ACP:NADP+ oxidoreductase (EC 1.1.1.0), encoded by OK18_RS15920 and OK18_RS17335 and OK18_RS14710 and OK18_RS07685 and OK18_RS19970 and OK18_RS06195 and OK18_RS18540 and OK18_RS19450 and OK18_RS12910 and OK18_RS06180 and OK18_RS17365.
- 6-methyl-3-hydroxy-octanoyl-ACP -> H2O + 6-methyl-trans-oct-2-enoyl-ACP in the cytosol. 6-methyl-3-hydroxy-octanoyl-ACP hydro-lyase (EC 4.2.1.0), no gene assigned.
- NADH + H+ + 6-methyl-trans-oct-2-enoyl-ACP -> NAD + 6-methyl-octanoyl-ACP in the cytosol. 6-methyl-trans-oct-2-enoyl-ACP:NAD+ oxidoreductase (A-specific) (EC 1.3.1.0), encoded by OK18_RS16715.
- Malonyl-acyl-carrierprotein- + 6-methyl-octanoyl-ACP -> CO2 + ACP + 8-methyl-3-oxo-decanoyl-ACP in the cytosol. 6-methyl-octanoyl-ACP:malonyl-[acyl-carrier-protein] C-acyltransferase (decarboxylating) (EC 2.3.1.0), encoded by OK18_RS05150 and OK18_RS14860 and OK18_RS06190 and OK18_RS09425 and OK18_RS01080 and OK18_RS00745 and OK18_RS08960 and OK18_RS06175.
- NADPH + H+ + 8-methyl-3-oxo-decanoyl-ACP <-> NADP + 8-methyl-3-hydroxy-decanoyl-ACP in the cytosol. 8-methyl-3-oxo-decanoyl-ACP:NADP+ oxidoreductase (EC 1.1.1.0), encoded by OK18_RS15920 and OK18_RS17335 and OK18_RS14710 and OK18_RS07685 and OK18_RS19970 and OK18_RS06195 and OK18_RS18540 and OK18_RS19450 and OK18_RS12910 and OK18_RS06180 and OK18_RS17365.
- 8-methyl-3-hydroxy-decanoyl-ACP -> H2O + 8-methyl-trans-dec-2-enoyl-ACP in the cytosol. 8-methyl-3-hydroxy-decanoyl-ACP hydro-lyase (EC 4.2.1.0), no gene assigned.
- NADH + H+ + 8-methyl-trans-dec-2-enoyl-ACP -> NAD + 8-methyl-decanoyl-ACP in the cytosol. 8-methyl-trans-dec-2-enoyl-ACP:NAD+ oxidoreductase (A-specific) (EC 1.3.1.0), encoded by OK18_RS16715.
- Malonyl-acyl-carrierprotein- + 8-methyl-decanoyl-ACP -> CO2 + ACP + 10-methyl-3-oxo-dodecanoyl-ACP in the cytosol. 8-methyl-decanoyl-ACP:malonyl-[acyl-carrier-protein] C-acyltransferase (decarboxylating) (EC 2.3.1.0), encoded by OK18_RS06190 and OK18_RS05150 and OK18_RS14860 and OK18_RS09425 and OK18_RS01080 and OK18_RS00745 and OK18_RS08960 and OK18_RS06175.
- NADPH + H+ + 10-methyl-3-oxo-dodecanoyl-ACP <-> NADP + 10-methyl-3-hydroxy-dodecanoyl-ACP in the cytosol. 10-methyl-3-oxo-dodecanoyl-ACP:NADP+ oxidoreductase (EC 1.1.1.0), encoded by OK18_RS15920 and OK18_RS17335 and OK18_RS14710 and OK18_RS07685 and OK18_RS19970 and OK18_RS06195 and OK18_RS18540 and OK18_RS19450 and OK18_RS12910 and OK18_RS06180 and OK18_RS17365.
- 10-methyl-3-hydroxy-dodecanoyl-ACP -> H2O + 10-methyl-trans-dodec-2-enoyl-ACP in the cytosol. 10-methyl-3-hydroxy-dodecanoyl-ACP hydro-lyase (EC 4.2.1.0), no gene assigned.